Organism: Kiloniella spongiae. Proteins placed by automatic annotation (unreviewed entries).

Member: 4-hydroxybenzoate polyprenyltransferase (EC 2.5.1.39). Genes: ubiA (WH96_02050, A0A0H2MI98)
  all-trans-octaprenyl diphosphate + 4-hydroxybenzoate = 4-hydroxy-3-(all-trans-octaprenyl)benzoate + diphosphate [RHEA:27782]
Member: 2-methoxy-6-polyprenyl-1,4-benzoquinol methylase (EC 2.1.1.201); demethylmenaquinone methyltransferase (EC 2.1.1.163). Genes: ubiE (WH96_09260, A0A0H2MIU5)
  a 2-methoxy-6-(all-trans-polyprenyl)benzene-1,4-diol + S-adenosyl-L-methionine = a 5-methoxy-2-methyl-3-(all-trans-polyprenyl)benzene-1,4-diol + S-adenosyl-L-homocysteine + H(+) [RHEA:28286]
  a 2-demethylmenaquinol + S-adenosyl-L-methionine = a menaquinol + S-adenosyl-L-homocysteine + H(+) [RHEA:42640]
Member: 3-demethylubiquinol 3-O-methyltransferase (EC 2.1.1.64); 2-polyprenyl-6-hydroxyphenol methylase (EC 2.1.1.222). Genes: ubiG (WH96_17600, A0A0H2MAY2)
  a 3-demethylubiquinol + S-adenosyl-L-methionine = a ubiquinol + S-adenosyl-L-homocysteine + H(+) [RHEA:44380]
  a 3-(all-trans-polyprenyl)benzene-1,2-diol + S-adenosyl-L-methionine = a 2-methoxy-6-(all-trans-polyprenyl)phenol + S-adenosyl-L-homocysteine + H(+) [RHEA:31411]
Other members. Genes: WH96_11975 (A0A0H2MDL8), WH96_09265 (A0A0H2ME74), ubiU (WH96_00065, A0A0H2MIK6), ubiV (WH96_00060, A0A0H2MJK8), WH96_10200 (A0A0H2MWH5)

Pathway: ubiquinone biosynthesis (cofactor biosynthesis) in Kiloniella spongiae.
